Acetyl-CoA biosynthesis in Brachyspira suanatina

Class: Metabolic intermediate biosynthesis. Proteins placed by automatic annotation (unreviewed entries).

Sub-pathway: acetyl-CoA from acetate
Step 1 of 2: acetate kinase (EC 2.7.2.1). Genes: ackA (BRSU_0909, A0A0G4K5Q2)
  acetate + ATP = acetyl phosphate + ADP [RHEA:11352]
